One subsystem of Path2Models BMID000000142276, a genome-scale metabolic model of Dictyostelium purpureum: 3 reactions and 1 gene.
The model assigns no subsystems; reactions are grouped by the KEGG pathway of their KEGG reaction, so a group may be only a fragment of its pathway. Arrows are two-way because the pipeline did not curate directions.

- 3-methyl-2-oxobutanoate + L-glutamate <=> L-valine zwitterion + 2-oxoglutarate in the intracellular. L-Valine:2-oxoglutarate aminotransferase (EC 2.6.1.42, 2.6.1.6), encoded by DICPUDRAFT_52851.
- 2-oxoglutarate + L-isoleucine zwitterion <=> (S)-3-methyl-2-oxovalerate + L-glutamate in the intracellular. L-Isoleucine:2-oxoglutarate aminotransferase (EC 2.6.1.42, 2.6.1.67), encoded by DICPUDRAFT_52851.
- 4-methyl-2-oxopentanoate + L-glutamate <=> L-leucine zwitterion + 2-oxoglutarate in the intracellular. L-Leucine:2-oxoglutarate aminotransferase (EC 2.6.1.42, 2.6.1.6, 2.6.1.67), encoded by DICPUDRAFT_52851.

Subsystem: Glucosinolate biosynthesis